Glycine biosynthesis in Tenuibacillus multivorans

Class: Amino-acid biosynthesis. Proteins placed by automatic annotation (unreviewed entries).

Sub-pathway: glycine from L-serine
Step 1 of 1: glycine hydroxymethyltransferase (EC 2.1.2.1). Genes: glyA (SAMN05216498_0982, A0A1G9X362)
  (6R)-5,10-methylene-5,6,7,8-tetrahydrofolate + glycine + H2O = (6S)-5,6,7,8-tetrahydrofolate + L-serine [RHEA:15481]
